Path2Models BMID000000140759: Glucosinolate biosynthesis
Organism: Drosophila virilis
3 reactions and 1 gene.
The model assigns no subsystems; reactions are grouped by the KEGG pathway of their KEGG reaction, so a group may be only a fragment of its pathway. Arrows are two-way because the pipeline did not curate directions.

1. L-Valine:2-oxoglutarate aminotransferase, EC 2.6.1.42, 2.6.1.6
   3-methyl-2-oxobutanoate + L-glutamate <-> L-valine zwitterion + 2-oxoglutarate  (intracellular)
   Genes: Bcat
   KEGG R01214

2. L-Isoleucine:2-oxoglutarate aminotransferase, EC 2.6.1.42, 2.6.1.67
   2-oxoglutarate + L-isoleucine zwitterion <-> (S)-3-methyl-2-oxovalerate + L-glutamate  (intracellular)
   Genes: Bcat
   KEGG R02199

3. L-Leucine:2-oxoglutarate aminotransferase, EC 2.6.1.42, 2.6.1.6, 2.6.1.67
   4-methyl-2-oxopentanoate + L-glutamate <-> L-leucine zwitterion + 2-oxoglutarate  (intracellular)
   Genes: Bcat
   KEGG R01090